Terpenoid backbone biosynthesis - Methanomicrobium antiquum
KEGG pathway manq00900
Organism: Methanomicrobium antiquum (Prokaryotes > Archaea > Methanobacteriota > Methanomicrobium)
The steps and any description are KEGG's general ones. This genome's genes are matched to them by orthology.
Class: Metabolism > Metabolism of terpenoids and polyketides

[C5 isoprenoid biosynthesis, mevalonate pathway, archaea (module M00849, complete in this genome)]
Step 1: Acetyl-CoA <=> Acetoacetyl-CoA. 2 Acetyl-CoA <=> CoA + Acetoacetyl-CoA (R00238, EC 2.3.1.9). Catalysed by acetyl-CoA C-acetyltransferase: L1994_08670.
Step 2: Acetoacetyl-CoA + Acetyl-CoA => (S)-3-Hydroxy-3-methylglutaryl-CoA. (S)-3-Hydroxy-3-methylglutaryl-CoA + CoA <=> Acetyl-CoA + H2O + Acetoacetyl-CoA (R01978, EC 2.3.3.10). Catalysed by hydroxymethylglutaryl-CoA synthase: L1994_08665.
Step 3: (S)-3-Hydroxy-3-methylglutaryl-CoA => (R)-Mevalonate. (R)-Mevalonate + CoA + 2 NADP+ <=> (S)-3-Hydroxy-3-methylglutaryl-CoA + 2 NADPH + 2 H+ (R02082, EC 1.1.1.34). Catalysed by hydroxymethylglutaryl-CoA reductase (NADPH): hmgA (L1994_08700).
Step 4: (R)-Mevalonate => (R)-5-Phosphomevalonate. ATP + (R)-Mevalonate <=> ADP + (R)-5-Phosphomevalonate (R02245, EC 2.7.1.36). Catalysed by mevalonate kinase: mvk (L1994_07750).
Step 5: (R)-5-Phosphomevalonate => trans-Anhydromevalonate 5-phosphate. (R)-5-Phosphomevalonate <=> trans-Anhydromevalonate 5-phosphate + H2O (R12894, EC 4.2.1.182). Catalysed by phosphomecalonate degydratase small subunit: L1994_07210; phosphomecalonate degydratase large subunit: L1994_03865.
Step 6: trans-Anhydromevalonate 5-phosphate => Isopentenyl phosphate. trans-Anhydromevalonate 5-phosphate <=> Isopentenyl phosphate + CO2 (R12895, EC 4.1.1.126). Catalysed by flavin prenyltransferase: L1994_03855; anhydromevalonate phosphate decarboxylase: L1994_03860.
Step 7: From the product of step 3: (R)-Mevalonate => (R)-Mevalonate 3-phosphate. Reaction R10779. No gene is listed for this step.
Step 8: (R)-Mevalonate 3-phosphate => (R)-Mevalonate 3,5-bisphosphate. Reaction R10780. No gene is listed for this step.
Step 9: (R)-Mevalonate 3,5-bisphosphate => Isopentenyl phosphate. Reaction R10781. No gene is listed for this step.
Step 10: Isopentenyl phosphate => Isopentenyl diphosphate. ATP + Isopentenyl phosphate <=> ADP + Isopentenyl diphosphate (R10093, EC 2.7.4.26). Catalysed by isopentenyl phosphate kinase: L1994_07755.
Step 11: Isopentenyl diphosphate <=> Dimethylallyl diphosphate (R01123, EC 5.3.3.2). Catalysed by isopentenyl-diphosphate Delta-isomerase: fni (L1994_07760).

[C10-C20 isoprenoid biosynthesis, bacteria (module M00364, complete in this genome)]
Step 1: Dimethylallyl diphosphate + Isopentenyl diphosphate => Geranyl diphosphate. Dimethylallyl diphosphate + Isopentenyl diphosphate <=> Diphosphate + Geranyl diphosphate (R01658, EC 2.5.1.1). Catalysed by geranylgeranyl diphosphate synthase, type I: L1994_07770.
Step 2: Geranyl diphosphate + Isopentenyl diphosphate => trans,trans-Farnesyl diphosphate. Geranyl diphosphate + Isopentenyl diphosphate <=> Diphosphate + trans,trans-Farnesyl diphosphate (R02003, EC 2.5.1.10). Catalysed by geranylgeranyl diphosphate synthase, type I: L1994_07770.
Step 3: trans,trans-Farnesyl diphosphate + Isopentenyl diphosphate => Geranylgeranyl diphosphate. trans,trans-Farnesyl diphosphate + Isopentenyl diphosphate <=> Diphosphate + Geranylgeranyl diphosphate (R02061, EC 2.5.1.29). Catalysed by geranylgeranyl diphosphate synthase, type I: L1994_07770.

[Further reactions]
  trans,trans-Farnesyl diphosphate => di-trans,poly-cis-Undecaprenyl diphosphate. trans,trans-Farnesyl diphosphate + 8 Isopentenyl diphosphate <=> di-trans,poly-cis-Undecaprenyl diphosphate + 8 Diphosphate (R06447, EC 2.5.1.31). Catalysed by undecaprenyl diphosphate synthase: L1994_07615.
  Geranylgeranyl diphosphate => tritrans,heptacis-Undecaprenyl diphosphate. Geranylgeranyl diphosphate + 7 Isopentenyl diphosphate <=> 7 Diphosphate + tritrans,heptacis-Undecaprenyl diphosphate (R09730, EC 2.5.1.89). Catalysed by tritrans,polycis-undecaprenyl-diphosphate synthase [geranylgeranyl-diphosphate specific]: uppS (L1994_07620).

[Modules complete in this genome]
  C10-C20 isoprenoid biosynthesis, bacteria (M00364)
  C10-C20 isoprenoid biosynthesis, archaea (M00365)
  C5 isoprenoid biosynthesis, mevalonate pathway, archaea (M00849)
